Organism: Rattus norvegicus (translated from human by orthology)
Evidence: text mining, prediction, high-throughput screens or automatic expansion of pathway diagrams; not curated as such by hand

Text-mined or predicted regulation:
Crem induces transcription of [this gene product] [ExTRI; PMID 10628749, 17227776, 8735279]
Sp1 (Transcription factor Sp1) induces transcription of [this gene product] [ExTRI; PMID 10976926, 11870072]
Sp3 induces transcription of [this gene product] [ExTRI; PMID 10976926, 11814682]
A6HBN7 induces transcription of [this gene product] [ExTRI; PMID 11814682]
A6HCS6 induces transcription of [this gene product] [ExTRI; PMID 11283272]
Atf5 induces transcription of [this gene product] [ExTRI; PMID 22528486]
Cebpb (CCAAT/enhancer-binding protein beta) induces transcription of [this gene product] [ExTRI; PMID 24635384]
Nr1h3 induces transcription of [this gene product] [ExTRI; PMID 18195045]
Nr5a1 (Steroidogenic factor 1) induces transcription of [this gene product] [ExTRI; PMID 24635384]
Rara induces transcription of [this gene product] [ExTRI; PMID 24714214]
Transcription factors without a cited paper, each regulates transcription of [this gene product]: A0A8I5ZJF5, A0A8I6ASJ8, A6HRJ3, Cux1, Mbd3, Six5, Smad1, Srebf2, Zhx2 [ReMap, DoRothEA confidence D]; A0A8I5ZMQ8, Egr1, Ets1, Tfap2c [PAZAR, DoRothEA confidence D]; A6KC47 [ARACNe-GTEx, PAZAR, ReMap, DoRothEA confidence B]; Cebpd [JASPAR, ReMap, DoRothEA confidence C]; Max, Myc, Pax5 [ENCODE-proximal]; Mitf [ARACNe-GTEx, PAZAR, DoRothEA confidence D]

Target: Aprt
Identifier: P36972
Protein name: Adenine phosphoribosyltransferase